A KEGG organism pathway
Organism: Prevotella nigrescens (Prokaryotes > Bacteria > Bacteroidota > Prevotella)
Derived from the reference map by orthology, which does not show that the pathway is active here.
Only part of this genome's gene assignments is listed here.

## Genes
murG (J5A59_05935): UDP-N-acetylglucosamine--N-acetylmuramyl-(pentapeptide) pyrophosphoryl-undecaprenol N-acetylglucosamine transferase [K02563; EC 2.4.1.227]
J5A59_04850: M15 family metallopeptidase [K08641; EC 3.4.13.22]

The pathway described above: Vancomycin resistance - Prevotella nigrescens
KEGG pathway pni01502
Class: Human Diseases > Drug resistance: antimicrobial
